3-deoxy-D-manno-octulosonate biosynthesis in Cephaloticoccus primus

Class: Carbohydrate biosynthesis. Proteins placed by automatic annotation (unreviewed entries).

Sub-pathway: 3-deoxy-D-manno-octulosonate from D-ribulose 5-phosphate
Step 2 of 3: 3-deoxy-8-phosphooctulonate synthase (EC 2.5.1.55). Genes: kdsA (AXK11_08145, A0A139SJB3)
  D-arabinose 5-phosphate + phosphoenolpyruvate + H2O = 3-deoxy-alpha-D-manno-2-octulosonate-8-phosphate + phosphate [RHEA:14053]
